Metabolic network seed_Seed192222_1 of Campylobacter jejuni subsp. jejuni serotype O:2 (strain ATCC 700819 / NCTC 11168): one group of reactions.

- RXN0-6974.c (rxn12635): glycyl-L-methionine + H2O <=> glycine + L-methionine [cytoplasm]. Genes: peg.908 or peg.859 or peg.1557
- RXN0-6976.c (rxn12639): L-alanine + L-glutamine <=> L-alanyl-L-glutamine + H2O [cytoplasm]. Genes: peg.908 or peg.859 or peg.1557
- RXN0-6977.c (rxn12641): L-alanine + glycine <=> L-alanylglycine + H2O [cytoplasm]. Genes: peg.908 or peg.859 or peg.1557
- RXN0-6978.c (rxn12642): L-alanine + L-histidine <=> L-alanyl-L-histidine + H2O [cytoplasm]. Genes: peg.908 or peg.859 or peg.1557
- RXN0-6983.c (rxn12646): glycyl-L-glutamine + H2O <=> glycine + L-glutamine [cytoplasm]. Genes: peg.908 or peg.859 or peg.1557
- Gly-Cys aminopeptidase (rxn12844): glycine + L-cysteine <=> Gly-Cys + H2O [cytoplasm]. Genes: peg.908 or peg.859 or peg.1557
- Gly-Try aminopeptidase (rxn12847): L-tyrosine + glycine <=> Gly-Tyr + H2O [cytoplasm]. Genes: peg.908 or peg.859 or peg.1557
- Gly-Phe aminopeptidase (rxn12846): glycine + L-phenylalanine <=> Gly-Phe + H2O [cytoplasm]. Genes: peg.908 or peg.859 or peg.1557
- RXN0-6975.c (rxn12633): L-alanine + L-aspartate <=> L-alanyl-L-aspartate + H2O [cytoplasm]. Genes: peg.908 or peg.859 or peg.1557
- RXN0-6979.c (rxn12643): L-alanine + L-leucine <=> L-alanyl-L-leucine + H2O [cytoplasm]. Genes: peg.908 or peg.859 or peg.1557
- RXN0-6987.c (rxn12637): L-aspartate + glycine <=> glycyl-L-aspartate + H2O [cytoplasm]. Genes: peg.908 or peg.859 or peg.1557
- Gly-Leu aminopeptidase (rxn12845): L-leucine + glycine <=> glycyl-L-leucine + H2O [cytoplasm]. Genes: peg.908 or peg.859 or peg.1557
- L-cysteinylglycine dipeptidase (rxn00650): L-cysteinylglycine + H2O <=> glycine + L-cysteine [cytoplasm]. Genes: peg.908 or peg.859 or peg.1557

Group: Hydrolases: acting on peptide bonds (peptidases) (EC 3.4)
